MapMan bin: Lipid metabolism > glycerolipid biosynthesis > phosphatidylethanolamine > extramitochondrial phosphatidylserine decarboxylation pathway > phosphatidylserine decarboxylase
Species: Beta vulgaris
Database: MapMan bin assignment (PLAZA 5.0)
Identifier: 5.2.4.2.1
Parent bin: Lipid metabolism > glycerolipid biosynthesis > phosphatidylethanolamine > extramitochondrial phosphatidylserine decarboxylation pathway

Genes assigned to this bin (1):
- EL10Ac4g08941
